FMN biosynthesis in Thalassiosira oceanica

Class: Cofactor biosynthesis. Proteins placed by automatic annotation (unreviewed entries).

Other members. Genes: THAOC_12177 (K0T0N7), THAOC_02486 (K0TFG7)
